# Chromatin organisation > nucleosome remodeling > SWR1 chromatin remodeling complex > component SWC2

Organism: Physcomitrium patens
Source: MapMan bin assignment (MapMan store resource 542)

Genes assigned to this bin (1):
- pp3c14_17650v3.1

Identifier: 12.4.4.2
Parent bin: Chromatin organisation > nucleosome remodeling > SWR1 chromatin remodeling complex
